Protoporphyrin-IX biosynthesis in Cynoglossus semilaevis

Class: Porphyrin-containing compound metabolism. Proteins placed by automatic annotation (unreviewed entries).

Sub-pathway: 5-aminolevulinate from glycine
Step 1 of 1: 5-aminolevulinate synthase (EC 2.3.1.37). Genes: ENSCSEG00000005141.1 (A0A3P8V6H6), ENSCSEG00000010315.1 (A0A3P8VP38), ALAS1 (A0A3P8WXJ0)
  succinyl-CoA + glycine + H(+) = 5-aminolevulinate + CO2 + CoA [RHEA:12921]

Sub-pathway: coproporphyrinogen-III from 5-aminolevulinate
Step 1 of 4: porphobilinogen synthase (EC 4.2.1.24). Genes: ENSCSEG00000015390.1 (A0A3P8WCD4)
  2 5-aminolevulinate = porphobilinogen + 2 H2O + H(+) [RHEA:24064]
Step 2 of 4: hydroxymethylbilane synthase (EC 2.5.1.61). Genes: ENSCSEG00000005013.1 (A0A3P8UX69)
  4 porphobilinogen + H2O = hydroxymethylbilane + 4 NH4(+) [RHEA:13185]
Step 3 of 4: uroporphyrinogen-III synthase (EC 4.2.1.75). Genes: ENSCSEG00000010684.1 (A0A3P8VTW6)
  hydroxymethylbilane = uroporphyrinogen III + H2O [RHEA:18965]
Step 4 of 4: uroporphyrinogen decarboxylase (EC 4.1.1.37). Genes: ENSCSEG00000021286.1 (A0A3P8X2D8)
  uroporphyrinogen III + 4 H(+) = coproporphyrinogen III + 4 CO2 [RHEA:19865]
  uroporphyrinogen I + 4 H(+) = coproporphyrinogen I + 4 CO2 [RHEA:31239]

Sub-pathway: protoporphyrinogen-IX from coproporphyrinogen-III (O2 route)
Step 1 of 1: coproporphyrinogen oxidase (EC 1.3.3.3). Genes: ENSCSEG00000013774.1 (A0A3P8W4M7)
  coproporphyrinogen III + O2 + 2 H(+) = protoporphyrinogen IX + 2 CO2 + 2 H2O [RHEA:18257]

Sub-pathway: protoporphyrin-IX from protoporphyrinogen-IX
Step 1 of 1: protoporphyrinogen oxidase (EC 1.3.3.4). Genes: ENSCSEG00000010271.1 (A0A3P8VNQ2)
  protoporphyrinogen IX + 3 O2 = protoporphyrin IX + 3 H2O2 [RHEA:25576]
